Pathway: RNA degradation - Aeromicrobium wangtongii
KEGG pathway awn03018
Organism: Aeromicrobium wangtongii (Prokaryotes > Bacteria > Actinomycetota > Aeromicrobium)
Genes are placed on KEGG's reference pathway by orthology. The organism may not use every step.
Class: Genetic Information Processing > Folding, sorting and degradation

The correct processing, quality control and turnover of cellular RNA molecules are critical to many aspects in the expression of genetic information. In eukaryotes, two major pathways of mRNA decay exist and both pathways are initiated by poly(A) shortening of the mRNA. In the 5' to 3' pathway, this is followed by decapping which then permits the 5' to 3' exonucleolytic degradation of transcripts. In the 3' to 5' pathway, the exosome, a large multisubunit complex, plays a key role. The exosome exists in archaeal cells, too. In bacteria, endoribonuclease E, a key enzyme involved in RNA decay and processing, organizes a protein complex called degradosome. RNase E or R interacts with the phosphate-dependent exoribonuclease polynucleotide phosphorylase, DEAD-box helicases, and additional factors in the RNA-degrading complex.

Genes
- NQV15_17555: ATP-dependent 6-phosphofructokinase [K00850; EC 2.7.1.11]
- NQV15_02320: RNA degradosome polyphosphate kinase [K00937; EC 2.7.4.1]
- NQV15_11405: polyribonucleotide nucleotidyltransferase [K00962; EC 2.7.7.8]
- NQV15_18025: CCA tRNA nucleotidyltransferase [K00970; EC 2.7.7.19]
- eno (NQV15_03605): phosphopyruvate hydratase [K01689; EC 4.2.1.11]
- rho (NQV15_13205): transcription termination factor Rho [K03628]
- NQV15_05840: RecQ family ATP-dependent DNA helicase [K03654; EC 5.6.2.4]
- NQV15_06240: RecQ family ATP-dependent DNA helicase [K03654; EC 5.6.2.4]
- dnaK (NQV15_16955): molecular chaperone DnaK [K04043]
- groL (NQV15_02810): chaperonin GroEL [K04077; EC 5.6.1.7]
- groL (NQV15_14800): chaperonin GroEL [K04077; EC 5.6.1.7]
- NQV15_02395: DEAD/DEAH box helicase [K05592; EC 5.6.2.7]
- NQV15_05540: Rne/Rng family ribonuclease [K08300; EC 3.1.26.12]
